Organism: Streptomyces ferrugineus. Proteins placed by automatic annotation (unreviewed entries).

Sub-pathway: CDP-diacylglycerol from sn-glycerol 3-phosphate
Step 3 of 3: phosphatidate cytidylyltransferase (EC 2.7.7.41). Genes: IM697_35090 (A0A7M2SHQ8)
  a 1,2-diacyl-sn-glycero-3-phosphate + CTP + H(+) = a CDP-1,2-diacyl-sn-glycerol + diphosphate [RHEA:16229]

Pathway: CDP-diacylglycerol biosynthesis (phospholipid metabolism) in Streptomyces ferrugineus.
